Organism: Roseicella frigidaeris. Proteins placed by automatic annotation (unreviewed entries).

Member: acyl phosphate:glycerol-3-phosphate acyltransferase (EC 2.3.1.275). Genes: plsY (DOO78_13470, A0A327M8B3)
  an acyl phosphate + sn-glycerol 3-phosphate = a 1-acyl-sn-glycero-3-phosphate + phosphate [RHEA:34075]
Member: phosphate acyltransferase (EC 2.3.1.274). Genes: plsX (DOO78_03325, A0A327MEN5)
  a fatty acyl-[ACP] + phosphate = an acyl phosphate + holo-[ACP] [RHEA:42292]

Pathway: phospholipid metabolism (lipid metabolism) in Roseicella frigidaeris.
